Riboflavin metabolism - Haloarcula hispanica N601
KEGG pathway hhn00740
Organism: Haloarcula hispanica N601 (Prokaryotes > Archaea > Methanobacteriota > Haloarcula)
Genes are placed on KEGG's reference pathway by orthology. The organism may not use every step.
Class: Metabolism > Metabolism of cofactors and vitamins

## Riboflavin biosynthesis, fungi, GTP => riboflavin/FMN/FAD (module M00911, partly present)
(1) GTP => 2,5-Diamino-6-(5-phospho-D-ribosylamino)pyrimidin-4(3H)-one. Reaction R00425. No gene is listed for this step.
(2) 2,5-Diamino-6-(5-phospho-D-ribosylamino)pyrimidin-4(3H)-one => 2,5-Diamino-6-(5-phospho-D-ribitylamino)pyrimidin-4(3H)-one. 2,5-Diamino-6-(5-phospho-D-ribosylamino)pyrimidin-4(3H)-one + NADH + H+ <=> 2,5-Diamino-6-(5-phospho-D-ribitylamino)pyrimidin-4(3H)-one + NAD+ (R09375, EC 1.1.1.302). Catalysed by 2,5-diamino-6-(ribosylamino)-4(3H)-pyrimidinone 5'-phosphate reductase: HISP_08870. Alternatively: 2,5-Diamino-6-(5-phospho-D-ribosylamino)pyrimidin-4(3H)-one + NADPH + H+ <=> 2,5-Diamino-6-(5-phospho-D-ribitylamino)pyrimidin-4(3H)-one + NADP+ (R09376, EC 1.1.1.302). Catalysed by 2,5-diamino-6-(ribosylamino)-4(3H)-pyrimidinone 5'-phosphate reductase: HISP_08870.
(3) 2,5-Diamino-6-(5-phospho-D-ribitylamino)pyrimidin-4(3H)-one => 5-Amino-6-(5'-phospho-D-ribitylamino)uracil. Reaction R09377. No gene is listed for this step.
(4) 5-Amino-6-(5'-phospho-D-ribitylamino)uracil => 5-Amino-6-(1-D-ribitylamino)uracil. Reaction R07280. No gene is listed for this step.
(5) New starting compound: D-Ribulose 5-phosphate => L-3,4-Dihydroxybutan-2-one 4-phosphate. D-Ribulose 5-phosphate <=> L-3,4-Dihydroxybutan-2-one 4-phosphate + Formate (R07281, EC 4.1.99.12). Catalysed by 3,4-dihydroxy 2-butanone 4-phosphate synthase: HISP_01725.
(6) 5-Amino-6-(1-D-ribitylamino)uracil + L-3,4-Dihydroxybutan-2-one 4-phosphate => 6,7-Dimethyl-8-(D-ribityl)lumazine. 5-Amino-6-(1-D-ribitylamino)uracil + L-3,4-Dihydroxybutan-2-one 4-phosphate <=> 6,7-Dimethyl-8-(D-ribityl)lumazine + 2 H2O + Orthophosphate (R04457, EC 2.5.1.78). Catalysed by 6,7-dimethyl-8-ribityllumazine synthase: HISP_10275.
(7) 6,7-Dimethyl-8-(D-ribityl)lumazine => Riboflavin. 2 6,7-Dimethyl-8-(D-ribityl)lumazine <=> Riboflavin + 5-Amino-6-(1-D-ribitylamino)uracil (R00066, EC 2.5.1.9). Catalysed by riboflavin synthase: HISP_14260.
(8) Riboflavin => FMN. Reaction R00549. No gene is listed for this step.
(9) FMN => FAD. ATP + FMN <=> Diphosphate + FAD (R00161, EC 2.7.7.2). Catalysed by FAD synthetase: HISP_10290.

## Further reactions
* GTP => 2-Amino-5-formylamino-6-(5-phospho-D-ribosylamino)pyrimidin-4(3H)-one. GTP + 3 H2O <=> 2-Amino-5-formylamino-6-(5-phospho-D-ribosylamino)pyrimidin-4(3H)-one + 2 Orthophosphate (R07306, EC 3.5.4.29). Catalysed by GTP cyclohydrolase IIa: HISP_04485.
* Riboflavin => FMN. CTP + Riboflavin <=> CDP + FMN (R08574, EC 2.7.1.161). Catalysed by riboflavin kinase, archaea type: HISP_01730.
* Reduced FMN => Dimethylbenzimidazole. Reduced FMN + Oxygen <=> Dimethylbenzimidazole + D-Erythrose 4-phosphate + H2O (R09083, EC 1.13.11.79). Catalysed by 5,6-dimethylbenzimidazole synthase: HISP_05665.
* Dimethylallyl diphosphate => Dimethylallyl phosphate. Dimethylallyl diphosphate + H2O <=> Dimethylallyl phosphate + Orthophosphate (R12896, EC 3.6.1.-). Catalysed by ADP-ribose diphosphatase: HISP_02595, HISP_13405.
